# RNA processing > RNA modification > mRNA methylation > N6-methyladenosine methylation reading > methylation reader (ECT)

Organism: Zostera marina
Source: MapMan bin assignment (PLAZA 5.0)

Genes assigned to this bin (7):
Zosma02g16860, Zosma04g06230, Zosma06g12880, Zosma05g10320, Zosma04g26570, Zosma04g04650, Zosma05g25760

Identifier: 16.5.8.2.1
Parent bin: RNA processing > RNA modification > mRNA methylation > N6-methyladenosine methylation reading
